Other Amino Acid Metabolism in Thiomonas intermedia ATCC 15466
Subsystem of EMBL GEMs Thiomonas intermedia ATCC 15466, a genome-scale metabolic model of Thiomonas intermedia ATCC 15466. It holds 3 reactions and 3 genes.
The model file names no subsystems; reactions are grouped by the subsystem or pathway that their identifiers have in BiGG, VMH, KEGG or MetaCyc, so a group may be only a fragment of its pathway.

1. Amidase (AMID4), EC 3.5.1.4
   H2O + Acetamide -> Acetate + Ammonium  (cytosol)
   Genes: WP_079417493.1 or WP_079420416.1

2. Choline dehydrogenase (CHOLD), EC 1.1.1.1
   Choline + NAD+ -> Betaine aldehyde + H+ + NADH  (cytosol)
   Genes: WP_079419817.1

3. G glutamyltransferase (GTMLT), EC 2.3.2.2
   L-Alanine + Reduced glutathione -> Cys-Gly + 5 L Glutamyl L alanine  (cytosol)

Genes: WP_079417493.1, WP_079420416.1, WP_079419817.1